# Arginine and proline metabolism - Hydrocarboniclastica marina
KEGG pathway hmi00330
Organism: Hydrocarboniclastica marina (Prokaryotes > Bacteria > other Gammaproteobacteria > Hydrocarboniclastica)
Genes are placed on KEGG's reference pathway by orthology. The organism may not use every step.
Class: Metabolism > Amino acid metabolism

## Arginine succinyltransferase pathway, arginine => glutamate (module M00879, complete in this genome)
1) L-Arginine => N2-Succinyl-L-arginine. Succinyl-CoA + L-Arginine <=> CoA + N2-Succinyl-L-arginine (R00832, EC 2.3.1.109). Catalysed by arginine N-succinyltransferase: astA (soil367_13515), soil367_13520.
2) N2-Succinyl-L-arginine => N2-Succinyl-L-ornithine. N2-Succinyl-L-arginine + 2 H2O <=> N2-Succinyl-L-ornithine + CO2 + 2 Ammonia (R04189, EC 3.5.3.23). Catalysed by succinylarginine dihydrolase: astB (soil367_13505).
3) N2-Succinyl-L-ornithine => N-Succinyl-L-glutamate 5-semialdehyde. N2-Succinyl-L-ornithine + 2-Oxoglutarate <=> N-Succinyl-L-glutamate 5-semialdehyde + L-Glutamate (R04217, EC 2.6.1.81). Catalysed by succinylornithine aminotransferase: soil367_13525.
4) N-Succinyl-L-glutamate 5-semialdehyde => N-Succinyl-L-glutamate. N-Succinyl-L-glutamate 5-semialdehyde + NAD+ + H2O <=> N-Succinyl-L-glutamate + NADH + H+ (R05049, EC 1.2.1.71). Catalysed by succinylglutamic semialdehyde dehydrogenase: astD (soil367_13510).
5) N-Succinyl-L-glutamate => L-Glutamate. N-Succinyl-L-glutamate + H2O <=> L-Glutamate + Succinate (R00411, EC 3.5.1.96). Catalysed by succinylglutamate desuccinylase: astE (soil367_13485).

## Proline biosynthesis, glutamate => proline (module M00015, complete in this genome)
1) L-Glutamate => L-Glutamyl 5-phosphate. ATP + L-Glutamate <=> ADP + L-Glutamyl 5-phosphate (R00239, EC 2.7.2.11). Catalysed by glutamate 5-kinase: soil367_03605.
2) L-Glutamyl 5-phosphate => L-Glutamate 5-semialdehyde. L-Glutamate 5-semialdehyde + Orthophosphate + NADP+ <=> L-Glutamyl 5-phosphate + NADPH + H+ (R03313, EC 1.2.1.41). Catalysed by glutamate-5-semialdehyde dehydrogenase: soil367_04065.
3) L-Glutamate 5-semialdehyde <=> (S)-1-Pyrroline-5-carboxylate. L-Glutamate 5-semialdehyde <=> (S)-1-Pyrroline-5-carboxylate + H2O (R03314). Non-enzymatic.
4) (S)-1-Pyrroline-5-carboxylate <=> L-Proline. L-Proline + NADP+ <=> (S)-1-Pyrroline-5-carboxylate + NADPH + H+ (R01251, EC 1.5.1.2). Catalysed by pyrroline-5-carboxylate reductase: soil367_01830.

## Proline degradation, proline => glutamate (module M00970, complete in this genome)
1) L-Proline => (S)-1-Pyrroline-5-carboxylate. L-Proline + Quinone <=> (S)-1-Pyrroline-5-carboxylate + Hydroquinone (R01253, EC 1.5.5.2). Catalysed by RHH-type transcriptional regulator, proline utilization regulon repressor / proline dehydrogenase / delta 1-pyrroline-5-carboxylate dehydrogenase: soil367_06575.
2) (S)-1-Pyrroline-5-carboxylate <=> L-Glutamate 5-semialdehyde. L-Glutamate 5-semialdehyde <=> (S)-1-Pyrroline-5-carboxylate + H2O (R03314). Non-enzymatic.
3) L-Glutamate 5-semialdehyde => L-Glutamate. L-Glutamate 5-semialdehyde + NADP+ + H2O <=> L-Glutamate + NADPH + H+ (R13148, EC 1.2.1.88). Catalysed by RHH-type transcriptional regulator, proline utilization regulon repressor / proline dehydrogenase / delta 1-pyrroline-5-carboxylate dehydrogenase: soil367_06575.

## Polyamine biosynthesis, arginine => agmatine => putrescine => spermidine (module M00133, partly present)
1) L-Arginine => Agmatine. L-Arginine <=> Agmatine + CO2 (R00566, EC 4.1.1.19). Catalysed by arginine decarboxylase: soil367_16185.
2) Agmatine => Putrescine. Reaction R01157. No gene is listed for this step.
3) New starting compound: S-Adenosyl-L-methionine => S-Adenosylmethioninamine. S-Adenosyl-L-methionine + H+ <=> S-Adenosylmethioninamine + CO2 (R00178, EC 4.1.1.50). Catalysed by S-adenosylmethionine decarboxylase: speD (soil367_15825).
4) S-Adenosylmethioninamine + Putrescine => Spermidine. S-Adenosylmethioninamine + Putrescine <=> 5'-Methylthioadenosine + Spermidine (R01920, EC 2.5.1.16). Catalysed by spermidine synthase: soil367_16180.

## GABA biosynthesis, eukaryotes, putrescine => GABA (module M00135, partly present)
1) Putrescine => N-Acetylputrescine. Reaction R01156. No gene is listed for this step.
2) N-Acetylputrescine => N4-Acetylaminobutanal. N-Acetylputrescine + H2O + Oxygen <=> N4-Acetylaminobutanal + Ammonia + Hydrogen peroxide (R04025, EC 1.4.3.4). Catalysed by monoamine oxidase: soil367_02225.
3) N4-Acetylaminobutanal => 4-Acetamidobutanoate. N4-Acetylaminobutanal + NAD+ + H2O <=> 4-Acetamidobutanoate + NADH + H+ (R05050, EC 1.2.1.3). Catalysed by aldehyde dehydrogenase (NAD+): soil367_02465.
4) 4-Acetamidobutanoate => 4-Aminobutanoate. Reaction R01987. No gene is listed for this step.

## Further reactions
(S)-1-Pyrroline-5-carboxylate <=> L-Proline. L-Proline + NAD+ <=> (S)-1-Pyrroline-5-carboxylate + NADH + H+ (R01248, EC 1.5.1.2). Catalysed by pyrroline-5-carboxylate reductase: soil367_01830.
L-Ornithine => Putrescine. L-Ornithine <=> Putrescine + CO2 (R00670, EC 4.1.1.17). Catalysed by ornithine decarboxylase: soil367_00850.
4-Guanidinobutanamide => 4-Guanidinobutanoate. 4-Guanidinobutanamide + H2O <=> 4-Guanidinobutanoate + Ammonia (R03180, EC 3.5.1.4). Catalysed by amidase: soil367_09495, soil367_10910.
N-Carbamoylputrescine => Putrescine. N-Carbamoylputrescine + H2O <=> Putrescine + CO2 + Ammonia (R01152, EC 3.5.1.53). Catalysed by N-carbamoylputrescine amidase: soil367_10460.
4-Aminobutyraldehyde => 4-Aminobutanoate. 4-Aminobutyraldehyde + NADP+ + H2O <=> 4-Aminobutanoate + NADPH + H+ (R01986, EC 1.2.1.3). Catalysed by aldehyde dehydrogenase (NAD+): soil367_02465.
4-Aminobutyraldehyde => 4-Aminobutanoate. 4-Aminobutyraldehyde + NAD+ + H2O <=> 4-Aminobutanoate + NADH + H+ (R02549, EC 1.2.1.3). Catalysed by aldehyde dehydrogenase (NAD+): soil367_02465.
Creatinine => N-Methylhydantoin. Creatinine + H2O <=> N-Methylhydantoin + Ammonia (R02922, EC 3.5.4.21). Catalysed by cytosine/creatinine deaminase: soil367_08665.
L-Glutamate 5-semialdehyde => L-Glutamate. L-Glutamate 5-semialdehyde + NAD+ + H2O <=> L-Glutamate + NADH + H+ (R00245, EC 1.2.1.88). Catalysed by RHH-type transcriptional regulator, proline utilization regulon repressor / proline dehydrogenase / delta 1-pyrroline-5-carboxylate dehydrogenase: soil367_06575.
(S)-1-Pyrroline-5-carboxylate => L-Glutamate. (S)-1-Pyrroline-5-carboxylate + NAD+ + 2 H2O <=> L-Glutamate + NADH + H+ (R00707, EC 1.2.1.88). Catalysed by RHH-type transcriptional regulator, proline utilization regulon repressor / proline dehydrogenase / delta 1-pyrroline-5-carboxylate dehydrogenase: soil367_06575.
L-1-Pyrroline-3-hydroxy-5-carboxylate => Hydroxyproline. Hydroxyproline + NAD+ <=> L-1-Pyrroline-3-hydroxy-5-carboxylate + NADH + H+ (R03291, EC 1.5.1.2). Catalysed by pyrroline-5-carboxylate reductase: soil367_01830.
L-1-Pyrroline-3-hydroxy-5-carboxylate => Hydroxyproline. Hydroxyproline + NADP+ <=> L-1-Pyrroline-3-hydroxy-5-carboxylate + NADPH + H+ (R03293, EC 1.5.1.2). Catalysed by pyrroline-5-carboxylate reductase: soil367_01830.
L-4-Hydroxyglutamate semialdehyde => L-erythro-4-Hydroxyglutamate. L-erythro-4-Hydroxyglutamate + NADH + H+ <=> L-4-Hydroxyglutamate semialdehyde + NAD+ + H2O (R05051, EC 1.2.1.88). Catalysed by RHH-type transcriptional regulator, proline utilization regulon repressor / proline dehydrogenase / delta 1-pyrroline-5-carboxylate dehydrogenase: soil367_06575.
L-erythro-4-Hydroxyglutamate => (4R)-4-Hydroxy-2-oxoglutarate. L-erythro-4-Hydroxyglutamate + 2-Oxoglutarate <=> (4R)-4-Hydroxy-2-oxoglutarate + L-Glutamate (R05052, EC 2.6.1.1). Catalysed by aspartate aminotransferase: soil367_07335.
L-1-Pyrroline-3-hydroxy-5-carboxylate => L-erythro-4-Hydroxyglutamate. L-1-Pyrroline-3-hydroxy-5-carboxylate + NAD+ + 2 H2O <=> L-erythro-4-Hydroxyglutamate + NADH + H+ (R04444, EC 1.2.1.88). Catalysed by RHH-type transcriptional regulator, proline utilization regulon repressor / proline dehydrogenase / delta 1-pyrroline-5-carboxylate dehydrogenase: soil367_06575.
L-1-Pyrroline-3-hydroxy-5-carboxylate => L-erythro-4-Hydroxyglutamate. L-1-Pyrroline-3-hydroxy-5-carboxylate + NADP+ + 2 H2O <=> L-erythro-4-Hydroxyglutamate + NADPH + H+ (R04445, EC 1.2.1.88). Catalysed by RHH-type transcriptional regulator, proline utilization regulon repressor / proline dehydrogenase / delta 1-pyrroline-5-carboxylate dehydrogenase: soil367_06575.
Peptide => L-Proline. Peptide + H2O <=> L-Proline + Peptide (R00135, EC 3.4.11.5). Catalysed by proline iminopeptidase: pip (soil367_03090).

## Modules complete in this genome
Proline biosynthesis, glutamate => proline (M00015)
Arginine succinyltransferase pathway, arginine => glutamate (M00879)
Proline degradation, proline => glutamate (M00970)
